# Taurine and hypotaurine metabolism - Bombilactobacillus bombi
KEGG pathway lbm00430
Organism: Bombilactobacillus bombi (Prokaryotes > Bacteria > Bacilli > Bombilactobacillus)
Genes are placed on KEGG's reference pathway by orthology. The organism may not use every step.
Only part of this genome's gene assignments is listed here.
Class: Metabolism > Metabolism of other amino acids

Phosphate acetyltransferase-acetate kinase pathway, acetyl-CoA => acetate (module M00579, complete in this genome):
Step 1: Acetyl-CoA <=> Acetyl phosphate. Acetyl-CoA + Orthophosphate <=> CoA + Acetyl phosphate (R00230, EC 2.3.1.8). Catalysed by phosphate acetyltransferase: pta (DS830_04395).
Step 2: Acetyl phosphate <=> Acetate. ATP + Acetate <=> ADP + Acetyl phosphate (R00315, EC 2.7.2.1). Catalysed by acetate kinase: DS830_04295, DS830_07535.

Modules complete in this genome:
- Phosphate acetyltransferase-acetate kinase pathway, acetyl-CoA => acetate (M00579)
